Roseitalea-porphyridii (paromita98/RECONSTRUCTION-OF-GENOME-SCALE-METABOLIC-MODEL): hydroxycinnamate sugar acid ester biosynthesis
Organism: Roseitalea porphyridii
6 reactions and 2 genes.

- ATP + CoA + 4-Coumarate => PPi + H+ + AMP + 4-Coumaroyl-CoA in the cytosol. 4-Coumarate:CoA ligase (AMP-forming) (EC 6.2.1.12), no gene assigned.
- ATP + CoA + Caffeate => PPi + H+ + AMP + Caffeoyl-CoA in the cytosol. Caffeate:CoA ligase (AMP-forming) (EC 6.2.1.12), no gene assigned.
- ATP + CoA + Ferulate => PPi + H+ + AMP + Feruloyl-CoA in the cytosol. Ferulate:CoA ligase (AMP-forming) (EC 6.2.1.34), encoded by NZ_CP036532_1_441983_443503 or NZ_CP036532_1_918127_916604.
- ATP + CoA + Sinapate => PPi + H+ + AMP + Sinapoyl-CoA in the cytosol. Sinapate:CoA ligase (AMP-forming) (EC 6.2.1.12), no gene assigned.
- ATP + CoA + (E)-Cinnamate => PPi + H+ + AMP + Cinnamoyl-CoA in the cytosol. trans-Cinnamate:CoA ligase (AMP-forming) (EC 6.2.1.12), no gene assigned.
- ATP + CoA + 5-Hydroxyferulate => PPi + AMP + 5-Hydroxyferuloyl-CoA in the cytosol. 4-coumarate:CoA ligase (AMP-forming) (EC 6.2.1.12), no gene assigned.

Genes: NZ_CP036532_1_441983_443503, NZ_CP036532_1_918127_916604